A KEGG organism pathway
Organism: Clavibacter quasicaliforniensis A4868
Projected from a reference pathway through KEGG orthologs, so not all of it need apply to this organism.
Only part of this genome's gene assignments is listed here.

## Reactions
* D-Ribulose 5-phosphate + Formaldehyde <=> D-arabino-Hex-3-ulose 6-phosphate (R05338, EC 4.1.2.43). Catalysed by 3-hexulose-6-phosphate synthase: hxlA (NL142_05830).

The pathway described above: Methane metabolism - Clavibacter quasicaliforniensis A4868
KEGG pathway cqs00680
Class: Metabolism > Energy metabolism

Methane is metabolized principally by methanotrophs and methanogens in the global carbon cycle. Methanotrophs consume methane as the only source of carbon, while methanogens produce methane as a metabolic byproduct. Methylotrophs, which are microorganisms that can obtain energy for growth by oxidizing one-carbon compounds, such as methanol and methane, are situated between methanotrophs and methanogens. Methanogens can obtain energy for growth by converting a limited number of substrates to methane under anaerobic conditions. Three types of methanogenic pathways are known: CO2 to methane, methanol to methane, and acetate to methane. Methanogens use 2-mercaptoethanesulfonate (CoM; coenzyme M) as the terminal methyl carrier in methanogenesis and have four enzymes for CoM biosynthesis. Coenzyme B-Coenzyme M heterodisulfide reductase (Hdr), requiring for the final reaction steps of methanogenic pathway, is divided into two types: cytoplasmic HdrABC in most methanogens and membrane-bound HdrED in Methanosarcina species. In methanotrophs and methyltrophs methane is oxidized to form formaldehyde, which is at the diverging point for further oxidation to CO2 for energy source and assimilation for biosynthesis. There are three pathways that convert formaldehyde to C2 or C3 compounds: serine pathway, ribulose monophosphate pathway, and xylulose monophosphate pathway. The first two pathways are found in prokaryotes and the third is found in yeast. As a special case of methylotrophs, various amines can be used as carbon sources in trimethylamine metabolism.

## Modules complete in this genome
* Formaldehyde assimilation, ribulose monophosphate pathway (M00345)
